# Cell cycle organisation > DNA replication > preinitiation > chromatin stabilizing factor (TSK)

Organism: Chenopodium quinoa
Source: MapMan bin assignment (PLAZA 5.0)

Genes assigned to this bin (2):
- AUR62017924
- LOC110682024 (protein TONSOKU-like)

Identifier: 13.2.1.7
Parent bin: Cell cycle organisation > DNA replication > preinitiation
